Citrate cycle (TCA cycle) - Jeotgalibaca arthritidis
KEGG pathway jar00020
Organism: Jeotgalibaca arthritidis (Prokaryotes > Bacteria > Bacilli > Jeotgalibaca)
Projected from a reference pathway through KEGG orthologs, so not all of it need apply to this organism.
Class: Metabolism > Carbohydrate metabolism

## Citrate cycle, first carbon oxidation, oxaloacetate => 2-oxoglutarate (module M00010, complete in this genome)
(1) Oxaloacetate + Acetyl-CoA <=> Citrate. Citrate + CoA <=> Acetyl-CoA + H2O + Oxaloacetate (R00351, EC 2.3.3.5). Catalysed by 2-methylcitrate synthase: G7057_00455.
(2) Citrate <=> Isocitrate. Citrate <=> cis-Aconitate + H2O (R01325, EC 4.2.1.3). Catalysed by aconitate hydratase A / 2-methylisocitrate dehydratase: acnA (G7057_00460). Then: Isocitrate <=> cis-Aconitate + H2O (R01900, EC 4.2.1.3). Catalysed by aconitate hydratase A / 2-methylisocitrate dehydratase: acnA. Alternatively: Citrate <=> Isocitrate (R01324, EC 4.2.1.3). Catalysed by aconitate hydratase A / 2-methylisocitrate dehydratase: acnA.
(3) Isocitrate => 2-Oxoglutarate. Isocitrate + NADP+ <=> Oxalosuccinate + NADPH + H+ (R01899, EC 1.1.1.42). Catalysed by isocitrate dehydrogenase: icd (G7057_00450). Then: Oxalosuccinate <=> 2-Oxoglutarate + CO2 (R00268, EC 1.1.1.42). Catalysed by isocitrate dehydrogenase: icd. Alternatively: Isocitrate + NADP+ <=> 2-Oxoglutarate + CO2 + NADPH + H+ (R00267, EC 1.1.1.42). Catalysed by isocitrate dehydrogenase: icd.

## Pyruvate oxidation, pyruvate => acetyl-CoA (module M00307, complete in this genome)
(1) Pyruvate + Thiamin diphosphate => 2-(alpha-Hydroxyethyl)thiamine diphosphate. Pyruvate + Thiamin diphosphate <=> 2-(alpha-Hydroxyethyl)thiamine diphosphate + CO2 (R00014, EC 1.2.4.1). Catalysed by pyruvate dehydrogenase E1 component subunit alpha: pdhA (G7057_09685); pyruvate dehydrogenase E1 component subunit beta: G7057_09690.
(2) 2-(alpha-Hydroxyethyl)thiamine diphosphate + Enzyme N6-(lipoyl)lysine <=> [Dihydrolipoyllysine-residue acetyltransferase] S-acetyldihydrolipoyllysine + Thiamin diphosphate (R03270, EC 1.2.4.1). Catalysed by pyruvate dehydrogenase E1 component subunit alpha: pdhA; pyruvate dehydrogenase E1 component subunit beta: G7057_09690.
(3) [Dihydrolipoyllysine-residue acetyltransferase] S-acetyldihydrolipoyllysine <=> Acetyl-CoA + Enzyme N6-(dihydrolipoyl)lysine. Acetyl-CoA + Enzyme N6-(dihydrolipoyl)lysine <=> CoA + [Dihydrolipoyllysine-residue acetyltransferase] S-acetyldihydrolipoyllysine (R02569, EC 2.3.1.12). Catalysed by pyruvate dehydrogenase E2 component (dihydrolipoyllysine-residue acetyltransferase): G7057_09695.
- Alternative to steps 1-3: Pyruvate => Acetyl-CoA. Pyruvate + CoA + NAD+ <=> Acetyl-CoA + CO2 + NADH + H+ (R00209, EC 1.2.1.104). Catalysed by pyruvate dehydrogenase E1 component subunit alpha: pdhA; pyruvate dehydrogenase E1 component subunit beta: G7057_09690; dihydrolipoyl dehydrogenase: lpdA (G7057_09700); pyruvate dehydrogenase E2 component (dihydrolipoyllysine-residue acetyltransferase): G7057_09695.
(4) Enzyme N6-(dihydrolipoyl)lysine <=> Enzyme N6-(lipoyl)lysine. Enzyme N6-(dihydrolipoyl)lysine + NAD+ <=> Enzyme N6-(lipoyl)lysine + NADH + H+ (R07618, EC 1.8.1.4). Catalysed by dihydrolipoyl dehydrogenase: lpdA.

## Further reactions
- Fumarate <=> (S)-Malate. (S)-Malate <=> Fumarate + H2O (R01082, EC 4.2.1.2). Catalysed by fumarate hydratase, class II: fumC (G7057_03830).
- Pyruvate => Oxaloacetate. ATP + Pyruvate + HCO3- <=> ADP + Orthophosphate + Oxaloacetate (R00344, EC 6.4.1.1). Catalysed by pyruvate carboxylase: G7057_00950.

## Modules complete in this genome
- Citrate cycle, first carbon oxidation, oxaloacetate => 2-oxoglutarate (M00010)
- Pyruvate oxidation, pyruvate => acetyl-CoA (M00307)
